Organism: Methyloceanibacter caenitepidi. Proteins placed by automatic annotation (unreviewed entries).

Sub-pathway: thiamine phosphate from 4-amino-2-methyl-5-diphosphomethylpyrimidine and 4-methyl-5-(2-phosphoethyl)-thiazole
Step 1 of 1: thiamine phosphate synthase (EC 2.5.1.3). Genes: GL4_3153 (A0A0A8K961)
  4-methyl-5-(2-phosphooxyethyl)-thiazole + 4-amino-2-methyl-5-(diphosphooxymethyl)pyrimidine + H(+) = thiamine phosphate + diphosphate [RHEA:22328]
  2-[(2R,5Z)-2-carboxy-4-methylthiazol-5(2H)-ylidene]ethyl phosphate + 4-amino-2-methyl-5-(diphosphooxymethyl)pyrimidine + 2 H(+) = thiamine phosphate + CO2 + diphosphate [RHEA:47844]
  2-(2-carboxy-4-methylthiazol-5-yl)ethyl phosphate + 4-amino-2-methyl-5-(diphosphooxymethyl)pyrimidine + 2 H(+) = thiamine phosphate + CO2 + diphosphate [RHEA:47848]

Sub-pathway: thiamine diphosphate from thiamine phosphate
Step 1 of 1: thiamine-phosphate kinase (EC 2.7.4.16). Genes: thiL (GL4_1975, A0A0A8K3G2)
  thiamine phosphate + ATP = thiamine diphosphate + ADP [RHEA:15913]

Not placed at a step:
Member: phosphomethylpyrimidine synthase (EC 4.1.99.17). Genes: thiC (GL4_2971, A0A0A8K651)
  5-amino-1-(5-phospho-beta-D-ribosyl)imidazole + S-adenosyl-L-methionine = 4-amino-2-methyl-5-(phosphooxymethyl)pyrimidine + CO + 5'-deoxyadenosine + formate + L-methionine + 3 H(+) [RHEA:24840]
Member: thiazole synthase (EC 2.8.1.10). Genes: thiG (GL4_3152, A0A0A8K6K3)
  [ThiS sulfur-carrier protein]-C-terminal-Gly-aminoethanethioate + 2-iminoacetate + 1-deoxy-D-xylulose 5-phosphate = [ThiS sulfur-carrier protein]-C-terminal Gly-Gly + 2-[(2R,5Z)-2-carboxy-4-methylthiazol-5(2H)-ylidene]ethyl phosphate + 2 H2O + H(+) [RHEA:26297]
Other members. Genes: GL4_1653 (A0A0A8K3J2)

Pathway: thiamine diphosphate biosynthesis (cofactor biosynthesis) in Methyloceanibacter caenitepidi.
